# Cell cycle > mitosis and meiosis > sister chromatid separation > cohesin establishment > WAPL cohesin cofactor

Organism: Arabidopsis thaliana
Source: MapMan bin assignment (Mercator4 X4, Ensembl Plants 39)

Genes assigned to this bin (2):
- AT1G11060 (WAPL (Wings apart-like protein regulation of heterochromatin) protein)
- AT1G61030 (WAPL (Wings apart-like protein regulation of heterochromatin) protein)

Identifier: 13.3.5.3.1
Parent bin: Cell cycle > mitosis and meiosis > sister chromatid separation > cohesin establishment
